Osr2
Organism: Rattus norvegicus (translated from human by orthology)
Evidence: text mining, prediction, high-throughput screens or automatic expansion of pathway diagrams; not curated as such by hand
Identifier: Q6AY34
Protein name: Protein odd-skipped-related 2

Text-mined or predicted regulation:
- E2f4 regulates transcription of Osr2 [HTRIdb, PAZAR, DoRothEA confidence D; PMID 17531812]
- Transcription factors without a cited paper, each regulates transcription of Osr2: A6KC47 [PAZAR, ReMap, DoRothEA confidence B]; Esr1, Ets1, Foxa1, Gata3, Tfap2c [PAZAR, DoRothEA confidence D]; Foxj2 [JASPAR, ReMap, DoRothEA confidence C]; Foxp1 [HOCOMOCO, JASPAR, PAZAR, DoRothEA confidence C]; Irf2, Pax6 [ReMap, DoRothEA confidence D]; Suz12, Tcf12 [ENCODE-proximal]